CTP biosynthesis via de novo pathway in Herpetosiphon geysericola

Class: Pyrimidine metabolism. Proteins placed by automatic annotation (unreviewed entries).

Sub-pathway: UDP from UMP (UMPK route)
Step 1 of 1: UMP kinase (EC 2.7.4.22). Genes: pyrH (SE18_21370, A0A0P6Y712)
  UMP + ATP = UDP + ADP [RHEA:24400]

Sub-pathway: CTP from UDP
Step 2 of 2: CTP synthase (glutamine hydrolyzing) (EC 6.3.4.2). Genes: pyrG (SE18_07620, A0A0P6XZP1)
  UTP + L-glutamine + ATP + H2O = CTP + L-glutamate + ADP + phosphate + 2 H(+) [RHEA:26426]
  UTP + NH4(+) + ATP = CTP + ADP + phosphate + 2 H(+) [RHEA:16597]
  L-glutamine + H2O = L-glutamate + NH4(+) [RHEA:15889]
